Heme O biosynthesis in Pigmentiphaga aceris

Class: Porphyrin-containing compound metabolism. Proteins placed by automatic annotation (unreviewed entries).

Sub-pathway: heme O from protoheme
Step 1 of 1: heme o synthase (EC 2.5.1.141). Genes: ctaB (FXN63_02750, A0A5C0ARX6)
  heme b + (2E,6E)-farnesyl diphosphate + H2O = Fe(II)-heme o + diphosphate [RHEA:28070]
